LPS core biosynthesis in Saccharopolyspora aridisoli

Class: Bacterial outer membrane biogenesis. Proteins placed by automatic annotation (unreviewed entries).

Other members. Genes: E1161_10340 (A0A4R4UNT5)
